MapMan bin: Lipid metabolism > lipid droplet-associated activities > dehydrogenase (STEROLEOSIN/SLO/HSD)
Species: Triticum aestivum
Database: MapMan bin assignment (PLAZA 5.0)
Identifier: 5.9.4
Parent bin: Lipid metabolism > lipid droplet-associated activities

Genes assigned to this bin (15):
- LOC123185433 (11-beta-hydroxysteroid dehydrogenase 1A)
- LOC123053154 (11-beta-hydroxysteroid dehydrogenase 1A)
- LOC123119466 (11-beta-hydroxysteroid dehydrogenase A)
- LOC123189068 (11-beta-hydroxysteroid dehydrogenase 1A)
- LOC123117708 (11-beta-hydroxysteroid dehydrogenase B)
- LOC123123749 (11-beta-hydroxysteroid dehydrogenase B)
- HSD11BL
- LOC123045317 (11-beta-hydroxysteroid dehydrogenase 1A)
- LOC123110456 (11-beta-hydroxysteroid dehydrogenase A)
- TraesCS4A03G0797700
- LOC123102286 (11-beta-hydroxysteroid dehydrogenase A)
- LOC123049337 (11-beta-hydroxysteroid dehydrogenase A)
- LOC123045318 (11-beta-hydroxysteroid dehydrogenase 1A-like)
- LOC123123933 (11-beta-hydroxysteroid dehydrogenase A)
- LOC123082689 (11-beta-hydroxysteroid dehydrogenase B-like)
